(R)-pantothenate biosynthesis in Pseudoprimorskyibacter insulae

Class: Cofactor biosynthesis. Proteins placed by automatic annotation (unreviewed entries).

Sub-pathway: (R)-pantoate from 3-methyl-2-oxobutanoate
Step 1 of 2: 3-methyl-2-oxobutanoate hydroxymethyltransferase (EC 2.1.2.11). Genes: panB_1 (PRI8871_01574, A0A2R8AV25)
  (6R)-5,10-methylene-5,6,7,8-tetrahydrofolate + 3-methyl-2-oxobutanoate + H2O = 2-dehydropantoate + (6S)-5,6,7,8-tetrahydrofolate [RHEA:11824]

Sub-pathway: (R)-pantothenate from (R)-pantoate and beta-alanine
Step 1 of 1: pantoate--beta-alanine ligase (AMP-forming) (EC 6.3.2.1). Genes: panC (PRI8871_01573, A0A2R8AUT4)
  (R)-pantoate + beta-alanine + ATP = (R)-pantothenate + AMP + diphosphate + H(+) [RHEA:10912]
